Organism: Homo sapiens
Evidence: text mining, prediction, high-throughput screens or automatic expansion of pathway diagrams; not curated as such by hand

Text-mined or predicted regulation:
- Transcription factors without a cited paper, each regulates transcription of [this gene product]: BATF, EP300, IRF4, POU2F2, SP1, SPI1 [ENCODE-distal]; BCL11A, BHLHE22, GFI1B, NFATC1, PBX2, PBX3, RUNX3, TCF3 [ReMap, DoRothEA confidence D]; CTCF, EGR1, ESR1, FOS, GATA2, HNF4A, SOX2, STAT1, TFAP2C [PAZAR, DoRothEA confidence D]; EBF1, PAX5 [ENCODE-distal, ReMap, DoRothEA confidence D]; SPIB [HOCOMOCO, ReMap, DoRothEA confidence C]

Target: GSDME
Identifier: O60443
Protein name: Gasdermin-E